Erythritol degradation in Novosphingobium guangzhouense

Class: Carbohydrate metabolism. Proteins placed by automatic annotation (unreviewed entries).

Member: L-erythrulose-1-phosphate isomerase (EC 5.3.1.33). Genes: tpiA (A8V01_12685, A0A2K2G589)
  L-erythrulose 1-phosphate = D-erythrulose 4-phosphate [RHEA:49588]
